Organism: Sorghum bicolor
Source: MapMan bin assignment (PLAZA 5.0)

Transporter (1):
LOC8069652

MapMan bin: Phytohormone action > cytokinin > transport
Identifier: 11.4.4
Parent bin: Phytohormone action > cytokinin
Child terms with annotated genes: Phytohormone action > cytokinin > transport > cytokinin transporter (ABCG14) (1)
